Pathway: Homologous recombination - Verrucomicrobium sp. GAS474
KEGG pathway veg03440
Organism: Verrucomicrobium sp. GAS474 (Prokaryotes > Bacteria > Verrucomicrobiota > Verrucomicrobium)
The steps and any description are KEGG's general ones. This genome's genes are matched to them by orthology.
Class: Genetic Information Processing > Replication and repair

Genes:
SAMN05444156_0209: exonuclease RecJ [K07462; EC 3.1.-.-]
SAMN05444156_1962: single-strand binding protein [K03111]
SAMN05444156_1251: DNA replication and repair protein RecF [K03629]
SAMN05444156_2561: DNA repair protein RecO (recombination protein O) [K03584]
SAMN05444156_1507: DNA replication and repair protein RecR [K06187]
SAMN05444156_3194: recombination protein RecA [K03553]
SAMN05444156_0910: Holliday junction DNA helicase subunit RuvA [K03550]
SAMN05444156_0909: Holliday junction DNA helicase subunit RuvB [K03551; EC 5.6.2.4]
SAMN05444156_0911: Holliday junction endonuclease RuvC [K01159; EC 3.1.21.10]
SAMN05444156_1817: ATP-dependent DNA helicase RecG [K03655; EC 5.6.2.4]
SAMN05444156_0391: DNA polymerase-3 subunit alpha [K02337; EC 2.7.7.7]
SAMN05444156_0859: DNA polymerase-3 subunit beta [K02338; EC 2.7.7.7]
SAMN05444156_1505: DNA polymerase-3 subunit gamma/tau [K02343; EC 2.7.7.7]
SAMN05444156_2366: DNA polymerase III, delta subunit [K02340; EC 2.7.7.7]
SAMN05444156_2407: DNA polymerase-3 subunit delta' [K02341; EC 2.7.7.7]
SAMN05444156_0715: DNA polymerase-3 subunit epsilon [K02342; EC 2.7.7.7]
SAMN05444156_0734: replication restart DNA helicase PriA [K04066; EC 5.6.2.4]
